Pathway: Base excision repair - Methylocystis hydrogenophila
KEGG pathway msc03410
Organism: Methylocystis hydrogenophila (Prokaryotes > Bacteria > Alphaproteobacteria > Methylocystis)
Genes are placed on KEGG's reference pathway by orthology. The organism may not use every step.
Class: Genetic Information Processing > Replication and repair

[Genes]
* BN69_2927: Endonuclease III [K10773; EC 3.2.2.-, 4.2.99.18]
* ung (BN69_3233): Uracil-DNA glycosylase (UDG) [K03648; EC 3.2.2.27]
* BN69_1902: A/G-specific adenine glycosylase [K03575; EC 3.2.2.31]
* BN69_2020: Formamidopyrimidine-DNA glycosylase [K10563; EC 3.2.2.23, 4.2.99.18]
* BN69_1506: DNA-3-methyladenine glycosylase I [K01246; EC 3.2.2.20]
* BN69_2271: Uracil-DNA glycosylase superfamily [K21929; EC 3.2.2.27]
* BN69_2535: Phage SPO1 DNA polymerase-related protein [K21929; EC 3.2.2.27]
* BN69_2252: Exodeoxyribonuclease III [K01142; EC 3.1.11.2]
* BN69_3548: Exodeoxyribonuclease III Xth [K01142; EC 3.1.11.2]
* BN69_0731: DNA polymerase I [K02335; EC 2.7.7.7]
* BN69_0275: Single stranded DNA specific exonuclease RecJ [K07462; EC 3.1.-.-]
* BN69_0793: DNA ligase [K01972; EC 6.5.1.2]
